A KEGG organism pathway
Organism: Mycobacterium marinum M (Prokaryotes > Bacteria > Actinomycetota > Mycobacterium)
Projected from a reference pathway through KEGG orthologs, so not all of it need apply to this organism.

Reaction sequence 1
1) D-Fructose 6-phosphate <=> D-Mannose 6-phosphate. D-Mannose 6-phosphate <=> D-Fructose 6-phosphate (R00772, EC 5.3.1.8). Catalysed by mannose-6-phosphate isomerase: manA (MMAR_1287).
2) D-Mannose 6-phosphate <=> D-Mannose 1-phosphate (R01818, EC 5.4.2.8). Catalysed by phosphomannomutase: pmmB (MMAR_1218), pmmA (MMAR_1285).
3) D-Mannose 1-phosphate => GDP-mannose. GTP + D-Mannose 1-phosphate <=> Diphosphate + GDP-mannose (R00885, EC 2.7.7.13). Catalysed by mannose-1-phosphate guanylyltransferase: manB (MMAR_1277).

Further reactions
* D-Fructose => D-Fructose 6-phosphate. ATP + D-Fructose <=> ADP + D-Fructose 6-phosphate (R00760, EC 2.7.1.4). Catalysed by fructokinase: pfkB (MMAR_4574).
* D-Fructose 6-phosphate => D-Fructose 1,6-bisphosphate. ATP + D-Fructose 6-phosphate <=> ADP + D-Fructose 1,6-bisphosphate (R00756, EC 2.7.1.11). Catalysed by 6-phosphofructokinase 2: pfkB_1 (MMAR_3482); ATP-dependent phosphofructokinase / diphosphate-dependent phosphofructokinase: pfkA (MMAR_1703), pfkA_1 (MMAR_3411).
* D-Fructose 1,6-bisphosphate => D-Fructose 6-phosphate. D-Fructose 1,6-bisphosphate + H2O <=> D-Fructose 6-phosphate + Orthophosphate (R00762, EC 3.1.3.11). Catalysed by fructose-1,6-bisphosphatase II: glpX (MMAR_4367); fructose-bisphosphatase: gpm2 (MMAR_1343).
* D-Fructose 6-phosphate <=> D-Fructose 1,6-bisphosphate. Diphosphate + D-Fructose 6-phosphate <=> Orthophosphate + D-Fructose 1,6-bisphosphate (R00764, EC 2.7.1.90). Catalysed by ATP-dependent phosphofructokinase / diphosphate-dependent phosphofructokinase: pfkA, pfkA_1.
* D-Fructose 1,6-bisphosphate <=> D-Glyceraldehyde 3-phosphate. D-Fructose 1,6-bisphosphate <=> Glycerone phosphate + D-Glyceraldehyde 3-phosphate (R01068, EC 4.1.2.13). Catalysed by fructose-bisphosphate aldolase, class II: fba (MMAR_0669).
* D-Glyceraldehyde 3-phosphate <=> Glycerone phosphate (R01015, EC 5.3.1.1). Catalysed by triosephosphate isomerase (TIM): tpi (MMAR_2241).
* D-Fructose 1-phosphate <=> Glycerone phosphate + D-Glyceraldehyde (R02568, EC 4.1.2.13). Catalysed by fructose-bisphosphate aldolase, class II: fba.
* D-Sorbitol <=> D-Fructose. D-Sorbitol + NAD+ <=> D-Fructose + NADH + H+ (R00875, EC 1.1.1.14). Catalysed by L-iditol 2-dehydrogenase: MMAR_0400.
* D-Sorbitol => Sorbitol 6-phosphate. Protein N(pi)-phospho-L-histidine + D-Sorbitol <=> Protein histidine + Sorbitol 6-phosphate (R05820, EC 2.7.1.198). Catalysed by glucitol/sorbitol PTS system EIIB component: MMAR_4062.
* L-Fuculose 1-phosphate => (S)-Lactaldehyde + Glycerone phosphate. L-Fuculose 1-phosphate <=> Glycerone phosphate + (S)-Lactaldehyde (R02262, EC 4.1.2.17). Catalysed by L-fuculose-phosphate aldolase: fucA (MMAR_1064), MMAR_2153.
* D-Allose 6-phosphate <=> D-Allulose 6-phosphate (R09030, EC 5.3.1.6). Catalysed by ribose 5-phosphate isomerase B: rpiB (MMAR_3813).
* Mannitol <=> D-Fructose. Mannitol + NAD+ <=> D-Fructose + NADH + H+ (R00868, EC 1.1.1.67). Catalysed by mannitol 2-dehydrogenase: MMAR_0571.
* D-Mannitol 1-phosphate <=> Mannitol. D-Mannitol 1-phosphate + H2O <=> Mannitol + Orthophosphate (R02167, EC 3.1.3.22). Catalysed by mannitol-1-/sugar-/sorbitol-6-phosphatase: MMAR_0580.

Name of this pathway: Fructose and mannose metabolism - Mycobacterium marinum M
KEGG pathway mmi00051
Class: Metabolism > Carbohydrate metabolism

Modules complete in this genome
* GDP-Man biosynthesis, Fru-6P => GDP-Man (M01000)
